MapMan bin: Multi-process regulation > Rop-GTPase regulatory system
Species: Carica papaya
Database: MapMan bin assignment (PLAZA 5.0)
Identifier: 27.4
Parent bin: Multi-process regulation
Child terms with annotated genes: Multi-process regulation > Rop-GTPase regulatory system > small GTPase (ROP) (7); Multi-process regulation > Rop-GTPase regulatory system > ROP-activating protein (RopGAP) (6); Multi-process regulation > Rop-GTPase regulatory system > RopGEF guanine nucleotide exchange factor activities (9); Multi-process regulation > Rop-GTPase regulatory system > guanine nucleotide dissociation inhibitor (RopGDI) (3); Multi-process regulation > Rop-GTPase regulatory system > ROP GTPase effector activities (15); Multi-process regulation > Rop-GTPase regulatory system > GTPase interactive protein kinase (NCRK) (1); Multi-process regulation > Rop-GTPase regulatory system > GTPase interactive protein kinase (RBK/RRK) (6)

Multi-process regulation > Rop-GTPase regulatory system > small GTPase (ROP) (7):
- Cpa.g.sc110.35
- Cpa.g.sc209.2
- Cpa.g.sc23.72
- Cpa.g.sc26.304
- Cpa.g.sc37.141
- Cpa.g.sc6.287
- Cpa.g.sc7.14

Multi-process regulation > Rop-GTPase regulatory system > ROP-activating protein (RopGAP) (6):
Cpa.g.sc195.6, Cpa.g.sc5.2, Cpa.g.sc157.59, Cpa.g.sc144.4, Cpa.g.sc21.1, Cpa.g.sc9.152

Multi-process regulation > Rop-GTPase regulatory system > RopGEF guanine nucleotide exchange factor activities (9):
- Cpa.g.sc11.1
- Cpa.g.sc50.115
- Cpa.g.sc20.135
- Cpa.g.sc24.37
- Cpa.g.sc56.62
- Cpa.g.sc98.7
- Cpa.g.sc23.89
- Cpa.g.sc19.253
- Cpa.g.sc34.42

Multi-process regulation > Rop-GTPase regulatory system > guanine nucleotide dissociation inhibitor (RopGDI) (3):
Cpa.g.sc987.4 Cpa.g.sc165.40 Cpa.g.sc75.115

Multi-process regulation > Rop-GTPase regulatory system > ROP GTPase effector activities (15):
- Cpa.g.c26337.4
- Cpa.g.c46749
- Cpa.g.sc116.61
- Cpa.g.sc1633.2
- Cpa.g.sc165.29
- Cpa.g.sc19.240
- Cpa.g.sc198.16
- Cpa.g.sc200.1
- Cpa.g.sc318.2
- Cpa.g.sc32.95
- Cpa.g.sc380.2
- Cpa.g.sc45.32
- Cpa.g.sc64.79
- Cpa.g.sc77.96
- Cpa.g.sc85.27

Multi-process regulation > Rop-GTPase regulatory system > GTPase interactive protein kinase (NCRK) (1):
Cpa.g.sc65.8

Multi-process regulation > Rop-GTPase regulatory system > GTPase interactive protein kinase (RBK/RRK) (6):
- Cpa.g.sc55.14
- Cpa.g.sc16.81
- Cpa.g.sc95.77
- Cpa.g.sc9.140
- Cpa.g.sc84.122
- Cpa.g.sc523.3
